Pathway: Ribosome biogenesis in eukaryotes - Streptomyces rapamycinicus
KEGG pathway src03008
Organism: Streptomyces rapamycinicus (Prokaryotes > Bacteria > Actinomycetota > Streptomyces)
The steps and any description are KEGG's general ones. This genome's genes are matched to them by orthology.
Class: Genetic Information Processing > Translation

Ribosomes are the cellular factories responsible for making proteins. In eukaryotes, ribosome biogenesis involves the production and correct assembly of four rRNAs and about 80 ribosomal proteins. It requires hundreds of factors not present in the mature particle. In the absence of these proteins, ribosome biogenesis is stalled and cell growth is terminated even under optimal growth conditions. The primary pre-rRNA transcript is assembled into the 90S pre-ribosome, which contains both 40S and 60S assembly factors. Within this complex, the pre-rRNA is cleaved. pre-60S ribosomes are subjected to several sequential processing steps in the nucleoplasm involving numerous assembly intermediates before it is exported to the cytoplasm and matured into the 60S ribosomal subunit. The pre-40S ribosome is matured to the small ribosomal subunit in the cytoplasm by cleavage.

Genes:
  M271_15890: ribonuclease III [K03685; EC 3.1.26.3]
  M271_31100: oligoribonuclease [K13288; EC 3.1.-.-]
